L-lysine biosynthesis via DAP pathway in Helicobacter cholecystus

Class: Amino-acid biosynthesis. Proteins placed by automatic annotation (unreviewed entries).

Sub-pathway: (S)-tetrahydrodipicolinate from L-aspartate
Step 1 of 4: aspartate kinase (EC 2.7.2.4). Genes: CQA62_06300 (A0A3D8ISC8)
  L-aspartate + ATP = 4-phospho-L-aspartate + ADP [RHEA:23776]
Step 2 of 4: aspartate-semialdehyde dehydrogenase (EC 1.2.1.11). Genes: asd (CQA62_05125, A0A3D8IUU2)
  L-aspartate 4-semialdehyde + phosphate + NADP(+) = 4-phospho-L-aspartate + NADPH + H(+) [RHEA:24284]
Step 3 of 4: 4-hydroxy-tetrahydrodipicolinate synthase (EC 4.3.3.7). Genes: dapA (CQA62_04615, A0A3D8IV61)
  L-aspartate 4-semialdehyde + pyruvate = (2S,4S)-4-hydroxy-2,3,4,5-tetrahydrodipicolinate + H2O + H(+) [RHEA:34171]
Step 4 of 4: 4-hydroxy-tetrahydrodipicolinate reductase (EC 1.17.1.8). Genes: dapB (CQA62_04410, A0A3D8IUZ3)
  (S)-2,3,4,5-tetrahydrodipicolinate + NADP(+) + H2O = (2S,4S)-4-hydroxy-2,3,4,5-tetrahydrodipicolinate + NADPH + H(+) [RHEA:35331]
  (S)-2,3,4,5-tetrahydrodipicolinate + NAD(+) + H2O = (2S,4S)-4-hydroxy-2,3,4,5-tetrahydrodipicolinate + NADH + H(+) [RHEA:35323]

Sub-pathway: LL-2,6-diaminopimelate from (S)-tetrahydrodipicolinate (succinylase route)
Step 3 of 3: succinyl-diaminopimelate desuccinylase (EC 3.5.1.18). Genes: CQA62_04475 (A0A3D8IWZ1)
  N-succinyl-(2S,6S)-2,6-diaminopimelate + H2O = (2S,6S)-2,6-diaminopimelate + succinate [RHEA:22608]

Sub-pathway: DL-2,6-diaminopimelate from LL-2,6-diaminopimelate
Step 1 of 1: diaminopimelate epimerase (EC 5.1.1.7). Genes: dapF (CQA62_05190, A0A3D8IV39)
  (2S,6S)-2,6-diaminopimelate = meso-2,6-diaminopimelate [RHEA:15393]

Sub-pathway: L-lysine from DL-2,6-diaminopimelate
Step 1 of 1: diaminopimelate decarboxylase (EC 4.1.1.20). Genes: lysA (CQA62_05430, A0A3D8IU62)
  meso-2,6-diaminopimelate + H(+) = L-lysine + CO2 [RHEA:15101]

Not placed at a step:
Other members. Genes: CQA62_06580 (A0A3D8IS62)
